Murein Recycling in Haloplasma contractile SSD 17B
Subsystem of EMBL GEMs Haloplasma contractile SSD 17B, a genome-scale metabolic model of Haloplasma contractile SSD 17B. It holds 12 reactions and 8 genes.
The model file names no subsystems; reactions are grouped by the subsystem or pathway that their identifiers have in BiGG, VMH, KEGG or MetaCyc, so a group may be only a fragment of its pathway.

- Two linked disacharide tetrapeptide murein units (uncrosslinked, middle of chain) → 2 N-Acetyl-D-glucosamine(anhydrous)N-Acetylmuramyl-tetrapeptide in the periplasm. Murein lytic transglycosylase (murein4p4p) (periplasm), encoded by WP_008826856.1.
- N-Acetyl-D-glucosamine(anhydrous)N-Acetylmuramyl-tetrapeptide + H2O → L-alanine-D-glutamate-meso-2,6-diaminoheptanedioate-D-alanine + N-Acetyl-D-glucosamine(anhydrous)N-Acetylmuramic acid in the periplasm. N-Acetyl-D-glucosamine(anhydrous)N-Acetylmuramyl-tetrapeptide amidase (periplasm), no gene assigned.
- ATP [cytosol] + H2O [cytosol] + L-alanine-D-glutamate-meso-2,6-diaminoheptanedioate-D-alanine [periplasm] → L-alanine-D-glutamate-meso-2,6-diaminoheptanedioate-D-alanine [cytosol] + ADP [cytosol] + H+ [cytosol] + Phosphate [cytosol]. Tetrapeptide (LalaDgluMdapDala) transport via ABC system (periplasm), encoded by WP_008825411.1 and WP_008825414.1 and WP_008825415.1 and WP_008826853.1 and WP_084415568.1.
- L-alanine-D-glutamate-meso-2,6-diaminoheptanedioate-D-alanine + H2O → L-alanine-D-glutamate-meso-2,6-diaminoheptanedioate + D-Alanine in the cytosol. Tetrapeptide L,D-carboxypeptidase, no gene assigned.
- L-alanine-D-glutamate-meso-2,6-diaminoheptanedioate + H2O → Meso-2,6-Diaminoheptanedioate + L-alanine-D-glutamate in the cytosol. L-alanyl-gamma-D-glutamyl-meso-diaminopimelate hydrolase, no gene assigned.
- L-alanine-D-glutamate ⇌ L-alanine-L-glutamate in the cytosol. L-alanyl-gamma-glutamate epimerase (EC 5.1.1.20), no gene assigned.
- L-alanine-L-glutamate + H2O → L-Alanine + L-Glutamate in the cytosol. L-alanyl-gamma-L-glutamate peptidase (EC 3.4.13.18), encoded by WP_008826815.1.
- L-alanine-D-glutamate-meso-2,6-diaminoheptanedioate + ATP + UDP-N-acetylmuramate → ADP + H+ + Phosphate + UDP-N-acetylmuramoyl-L-alanyl-D-gamma-glutamyl-meso-2,6-diaminopimelate in the cytosol. UDP-N-acetylmuramate:L-alanyl-gamma-D-glutamyl-meso-diaminopimelate ligase, no gene assigned.
- N-Acetyl-D-glucosamine(anhydrous)N-Acetylmuramic acid [periplasm] + H+ [periplasm] → N-Acetyl-D-glucosamine(anhydrous)N-Acetylmuramic acid [cytosol] + H+ [cytosol]. GlcNAc-anhMurNAc transport in via proton symport (periplasm), no gene assigned.
- N-Acetyl-D-glucosamine(anhydrous)N-Acetylmuramic acid + H2O → N-Acetyl-D-glucosamine + 1,6-anhydrous-N-Acetylmuramate in the cytosol. N-Acetyl-D-glucosamine(anhydrous)N-Acetylmuramyl beta -1,4-N-acetylglucosaminidase, no gene assigned.
- N-Acetyl-D-glucosamine + ATP → N-Acetyl-D-glucosamine 6-phosphate + ADP + H+ in the cytosol. N-acetylglucosamine kinase (EC 2.7.1.59), no gene assigned.
- 1,6-anhydrous-N-Acetylmuramate + ATP + H2O → N-acetylmuramate 6-phosphate + ADP + H+ in the cytosol. 1,6-anhydrous-N-Acetylmuramate kinase, encoded by WP_008824386.1.

Genes: WP_008825411.1, WP_008825414.1, WP_008825415.1, WP_008826853.1, WP_084415568.1, WP_008824386.1, WP_008826815.1, WP_008826856.1